Lycopene catabolism

Organism: Vitis vinifera
Source: Plant Reactome R-VVN-9609352; GO: lycopene catabolic process (GO:1901176)

Inferred computationally, by protein orthology, from the curated rice pathway; names of forms and residue numbers follow that pathway's proteins.

Parent pathway: Secondary metabolism

Steps (the source gives no order):

1. 4,8,13-trimethylhexadeca-heptaenedial biosynthesis from lycopene
Reaction: trans-lycopene + O2 -> pseudoionone + 4,8,13-trimethylhexadeca-heptaenedial
Compartment: plastid stroma
Where:
  trans-lycopene = lycopene

2. 4,9,13-trimethyltetradeca-2,4,6,8,10,12-hexaene-1,14-dial biosynthesis from lycopene
Reaction: trans-lycopene + O2 -> pseudoionone + 4,9,13-trimethyltetradeca-2,4,6,8,10,12-hexaene-1,14-dial
Compartment: plastid stroma

3. 4,9-dimethyldodeca-2,4,6,8,10-pentaene-1,12-dial biosynthesis from lycopene
Reaction: trans-lycopene + O2 -> pseudoionone + 4,9-dimethyldodeca-2,4,6,8,10-pentaene-1,12-dial
Compartment: plastid stroma
Catalyst: Homologues of CCD1 [cytosol], carotenoid dioxygenase activity
Where:
  4,9-dimethyldodeca-2,4,6,8,10-pentaene-1,12-dial = 4,9-dimethyldodeca-2,4,6,8,10-pentaenedial
  Homologues of CCD1 = any of Vitvi13g01727, Vitvi13g01724

Participating genes (2): Vitvi13g01724, Vitvi13g01727